MapMan bin: Amino acid metabolism > biosynthesis > glutamate family > glutamate-derived amino acids > proline > alternative pathway
Species: Oryza alta
Database: MapMan bin assignment (PLAZA 5.0)
Identifier: 4.1.1.1.4.2
Parent bin: Amino acid metabolism > biosynthesis > glutamate family > glutamate-derived amino acids > proline
Child terms with annotated genes: Amino acid metabolism > biosynthesis > glutamate family > glutamate-derived amino acids > proline > alternative pathway > ornithine aminotransferase (2)

Amino acid metabolism > biosynthesis > glutamate family > glutamate-derived amino acids > proline > alternative pathway > ornithine aminotransferase (2):
- GWHGAZTO025707
- GWHGAZTO075658
